One carbon pool by folate - Colletotrichum higginsianum
KEGG pathway chig00670
Organism: Colletotrichum higginsianum (Eukaryotes > Fungi > Ascomycetes > Sordariomycetes)
Projected from a reference pathway through KEGG orthologs, so not all of it need apply to this organism.
Class: Metabolism > Metabolism of cofactors and vitamins

## C1-unit interconversion, eukaryotes (module M00141, complete in this genome)
(1) Tetrahydrofolate <=> 5,10-Methylenetetrahydrofolate. 5,10-Methylenetetrahydrofolate + Glycine + H2O <=> Tetrahydrofolate + L-Serine (R00945, EC 2.1.2.1). Catalysed by glycine hydroxymethyltransferase: CH63R_01190, CH63R_09442.
(2) 5,10-Methylenetetrahydrofolate <=> 5,10-Methenyltetrahydrofolate. 5,10-Methylenetetrahydrofolate + NADP+ <=> 5,10-Methenyltetrahydrofolate + NADPH (R01220, EC 1.5.1.5). Catalysed by methylenetetrahydrofolate dehydrogenase (NADP+) / methenyltetrahydrofolate cyclohydrolase / formyltetrahydrofolate synthetase: CH63R_09355. Alternatively: 5,10-Methylenetetrahydrofolate + NAD+ <=> 5,10-Methenyltetrahydrofolate + NADH (R01218, EC 1.5.1.15). Catalysed by methylenetetrahydrofolate dehydrogenase (NAD+): CH63R_11678.
(3) 5,10-Methenyltetrahydrofolate <=> 10-Formyltetrahydrofolate. 5,10-Methenyltetrahydrofolate + H2O <=> 10-Formyltetrahydrofolate + H+ (R01655, EC 3.5.4.9). Catalysed by methylenetetrahydrofolate dehydrogenase (NADP+) / methenyltetrahydrofolate cyclohydrolase / formyltetrahydrofolate synthetase: CH63R_09355.
(4) 10-Formyltetrahydrofolate <=> Tetrahydrofolate. Tetrahydrofolate + Formate + ATP <=> ADP + Orthophosphate + 10-Formyltetrahydrofolate (R00943, EC 6.3.4.3). Catalysed by methylenetetrahydrofolate dehydrogenase (NADP+) / methenyltetrahydrofolate cyclohydrolase / formyltetrahydrofolate synthetase: CH63R_09355.

## Methionine degradation (module M00035, complete in this genome)
(1) L-Methionine => S-Adenosyl-L-methionine. Orthophosphate + Diphosphate + S-Adenosyl-L-methionine <=> ATP + L-Methionine + H2O (R00177, EC 2.5.1.6). Catalysed by S-adenosylmethionine synthetase: CH63R_11682.
(2) S-Adenosyl-L-methionine => S-Adenosyl-L-homocysteine. S-Adenosyl-L-methionine + DNA cytosine <=> S-Adenosyl-L-homocysteine + 5-Methylcytosine in DNA (R04858, EC 2.1.1.37). Catalysed by DNA (cytosine-5)-methyltransferase 1: CH63R_01196, CH63R_07391.
(3) S-Adenosyl-L-homocysteine => L-Homocysteine. S-Adenosyl-L-homocysteine + H2O <=> Adenosine + L-Homocysteine (R00192, EC 3.13.2.1). Catalysed by adenosylhomocysteinase: CH63R_00048.
(4) L-Serine + L-Homocysteine => L-Cystathionine. L-Serine + L-Homocysteine <=> L-Cystathionine + H2O (R01290, EC 4.2.1.22). Catalysed by cystathionine beta-synthase: CH63R_03324.

## Further reactions
- L-Cystathionine => L-Cysteine. L-Cystathionine + H2O <=> L-Cysteine + Ammonia + 2-Oxobutanoate (R01001, EC 4.4.1.1). Catalysed by cystathionine gamma-lyase: CH63R_11651.
- Betaine aldehyde => Betaine. Betaine aldehyde + NAD+ + H2O <=> Betaine + NADH + 2 H+ (R02565, EC 1.2.1.8). Catalysed by betaine-aldehyde dehydrogenase: CH63R_09227.
- Betaine aldehyde => Betaine. Betaine aldehyde + NADP+ + H2O <=> Betaine + NADPH + 2 H+ (R02566, EC 1.2.1.8). Catalysed by betaine-aldehyde dehydrogenase: CH63R_09227.
- Tetrahydrofolate + N,N-Dimethylglycine => 5,10-Methylenetetrahydrofolate + Sarcosine. N,N-Dimethylglycine + Tetrahydrofolate + Oxygen <=> Sarcosine + 5,10-Methylenetetrahydrofolate + Hydrogen peroxide (R01564, EC 1.5.3.10). Catalysed by dimethylglycine oxidase: CH63R_09496.
- Tetrahydrofolate <=> 5,10-Methylenetetrahydrofolate. [Protein]-S8-aminomethyldihydrolipoyllysine + Tetrahydrofolate <=> Dihydrolipoylprotein + 5,10-Methylenetetrahydrofolate + Ammonia (R04125, EC 2.1.2.10). Catalysed by glycine cleavage system T protein (aminomethyltransferase): CH63R_11800.
- 5,10-Methylenetetrahydrofolate => 5-Methyltetrahydrofolate. 5-Methyltetrahydrofolate + NADP+ <=> 5,10-Methylenetetrahydrofolate + NADPH + H+ (R01224, EC 1.5.1.53). Catalysed by methylenetetrahydrofolate reductase (NADPH): CH63R_04201, CH63R_07780.
- 5,10-Methylenetetrahydrofolate <=> Dihydrofolate. dUMP + 5,10-Methylenetetrahydrofolate <=> Dihydrofolate + dTMP (R02101, EC 2.1.1.45). Catalysed by thymidylate synthase: CH63R_13609.
- Dihydrofolate <=> Tetrahydrofolate. Tetrahydrofolate + NAD+ <=> Dihydrofolate + NADH + H+ (R00936, EC 1.5.1.3). Catalysed by dihydrofolate reductase: CH63R_02708.
- Dihydrofolate <=> Tetrahydrofolate. Tetrahydrofolate + NADP+ <=> Dihydrofolate + NADPH + H+ (R00939, EC 1.5.1.3). Catalysed by dihydrofolate reductase: CH63R_02708.
- 5,10-Methenyltetrahydrofolate => Folinic acid. Folinic acid <=> 5,10-Methenyltetrahydrofolate + H2O (R02300, EC 2.1.2.10). Catalysed by glycine cleavage system T protein (aminomethyltransferase): CH63R_11800.
- 5,10-Methenyltetrahydrofolate => Tetrahydrofolate. 5'-Phosphoribosylglycinamide + 5,10-Methenyltetrahydrofolate + H2O <=> 5'-Phosphoribosyl-N-formylglycinamide + Tetrahydrofolate (R04326, EC 2.1.2.2). Catalysed by phosphoribosylglycinamide formyltransferase: CH63R_11816.
- 10-Formyltetrahydrofolate => Tetrahydrofolate. 10-Formyltetrahydrofolate + H2O <=> Formate + Tetrahydrofolate (R00944, EC 3.5.1.10). Catalysed by formyltetrahydrofolate deformylase: CH63R_03173.
- 10-Formyltetrahydrofolate <=> Tetrahydrofolate. 10-Formyltetrahydrofolate + 5'-Phosphoribosylglycinamide <=> Tetrahydrofolate + 5'-Phosphoribosyl-N-formylglycinamide (R04325, EC 2.1.2.2). Catalysed by phosphoribosylglycinamide formyltransferase: CH63R_11816.
- 10-Formyltetrahydrofolate <=> Tetrahydrofolate. 10-Formyltetrahydrofolate + 1-(5'-Phosphoribosyl)-5-amino-4-imidazolecarboxamide <=> Tetrahydrofolate + 1-(5'-Phosphoribosyl)-5-formamido-4-imidazolecarboxamide (R04560, EC 2.1.2.3). Catalysed by phosphoribosylaminoimidazolecarboxamide formyltransferase / IMP cyclohydrolase: CH63R_00530.
- L-Homocysteine => L-Methionine. S-Methyl-L-methionine + L-Homocysteine <=> 2 L-Methionine (R11063, EC 2.1.1.10). Catalysed by homocysteine S-methyltransferase: CH63R_11072.
- Folate => Tetrahydrofolate. Tetrahydrofolate + 2 NAD+ <=> Folate + 2 NADH + 2 H+ (R00937, EC 1.5.1.3). Catalysed by dihydrofolate reductase: CH63R_02708.
- Folate => Tetrahydrofolate. Tetrahydrofolate + 2 NADP+ <=> Folate + 2 NADPH + 2 H+ (R00940, EC 1.5.1.3). Catalysed by dihydrofolate reductase: CH63R_02708.
- Folate <=> Dihydrofolate. Dihydrofolate + NAD+ <=> Folate + NADH + H+ (R02235, EC 1.5.1.3). Catalysed by dihydrofolate reductase: CH63R_02708.
- Folate <=> Dihydrofolate. Dihydrofolate + NADP+ <=> Folate + NADPH + H+ (R02236, EC 1.5.1.3). Catalysed by dihydrofolate reductase: CH63R_02708.

## Other genes on the map
- CH63R_01136: Dihydrolipoyl dehydrogenase [K00382; EC 1.8.1.4]
- CH63R_04113: glycine cleavage system H protein [K02437]
- CH63R_07066: Glycine dehydrogenase [K00281; EC 1.4.4.2]

## Compounds on the reference map, across all species
ATP; S-Adenosyl-L-methionine; S-Adenosyl-L-homocysteine; Glycine; L-Serine; L-Methionine; L-Cysteine; Tetrahydrofolate; Choline; 5,10-Methylenetetrahydrofolate; L-Homocysteine; Adenosine; Sarcosine; 10-Formyltetrahydrofolate; dTMP; dUMP; Dihydrofolate; 5-Methyltetrahydrofolate; 5,10-Methenyltetrahydrofolate; Folate; Betaine aldehyde; 5-Formiminotetrahydrofolate; Betaine; N,N-Dimethylglycine; L-Cystathionine; Folinic acid

## Modules complete in this genome
- Methionine degradation (M00035)
- C1-unit interconversion, eukaryotes (M00141)
- Cysteine biosynthesis, homocysteine + serine => cysteine (M00338)
- Glycine cleavage system (M00621)

## Related pathways
- Glycine, serine and threonine metabolism; Cysteine and methionine metabolism; Folate biosynthesis
